MapMan bin: Protein modification > methylation
Species: Avicennia marina
Database: MapMan bin assignment (PLAZA 5.0)
Identifier: 18.10
Parent bin: Protein modification
Child terms with annotated genes: Protein modification > methylation > glutamate O-carboxy-methyltransferase (1); Protein modification > methylation > type-I arginine N-methyltransferase (PRMT10) (1); Protein modification > methylation > type-II arginine N-methyltransferase (PRMT7) (1); Protein modification > methylation > protein-S-isoprenylcysteine O-carboxy-methyltransferase (1)

Protein modification > methylation > glutamate O-carboxy-methyltransferase (1):
- MSTRG.11796

Protein modification > methylation > type-I arginine N-methyltransferase (PRMT10) (1):
MSTRG.10684

Protein modification > methylation > type-II arginine N-methyltransferase (PRMT7) (1):
- MSTRG.25528

Protein modification > methylation > protein-S-isoprenylcysteine O-carboxy-methyltransferase (1):
MSTRG.7889
